Organism: Boechera stricta
Source: PlantRegMap
Method: promoter motif matches that lie in conserved elements or pass the FunTFBS conservation filter

Targets with a functional binding site (FunTFBS) (7):
Bostr.0568s0384, Bostr.0597s0178, Bostr.11568s0034, Bostr.13158s0145, Bostr.30275s0377, Bostr.7128s0646, Bostr.25993s0523

Targets with a motif in a conserved element (31):
Bostr.19424s1072, Bostr.2983s0082, Bostr.13158s0295, Bostr.26527s0264, Bostr.26833s0871, Bostr.15697s0299, Bostr.23794s0025, Bostr.0556s0484, Bostr.20129s0239, Bostr.13158s0120, Bostr.5325s0068, Bostr.13129s0351, Bostr.10273s0099, Bostr.30275s0297, Bostr.26833s0584, Bostr.27991s0180, Bostr.5022s0011, Bostr.26527s0227, Bostr.26675s0173, Bostr.20129s0435, Bostr.30275s0386, Bostr.7867s1495, Bostr.0556s0458, Bostr.15697s0464, Bostr.0697s0038,
Bostr.24513s0159, Bostr.29827s0277, Bostr.8819s0189, Bostr.3148s0167, Bostr.2983s0083, Bostr.20129s0460

Regulon: Bostr.3288s0172 targets
